L-homocysteine biosynthesis in Pelagerythrobacter rhizovicinus

Class: Amino-acid biosynthesis. Proteins placed by automatic annotation (unreviewed entries).

Sub-pathway: L-homocysteine from S-adenosyl-L-homocysteine
Step 1 of 1: adenosylhomocysteinase (EC 3.13.2.1). Genes: ahcY (ETX26_06305, A0A4V1QWI8)
  S-adenosyl-L-homocysteine + H2O = L-homocysteine + adenosine [RHEA:21708]
